Pathway: Cyanoamino acid metabolism - Yoonia rhodophyticola
KEGG pathway yrh00460
Organism: Yoonia rhodophyticola (Prokaryotes > Bacteria > Alphaproteobacteria > Yoonia)
Derived from the reference map by orthology, which does not show that the pathway is active here.
Only part of this genome's gene assignments is listed here.
Class: Metabolism > Metabolism of other amino acids

Reactions:
* alpha-Aminopropiononitrile => Alanine. alpha-Aminopropiononitrile + 2 H2O <=> Alanine + Ammonia (R03542, EC 3.5.5.1). Catalysed by nitrilase: AABB31_23045.
* gamma-Amino-gamma-cyanobutanoate => Glutamate. gamma-Amino-gamma-cyanobutanoate + 2 H2O <=> Glutamate + Ammonia (R01887, EC 3.5.5.1). Catalysed by nitrilase: AABB31_23045.
* 3-Cyano-L-alanine => gamma-Glutamyl-beta-cyanoalanine. 3-Cyano-L-alanine + L-Glutamate <=> gamma-Glutamyl-beta-cyanoalanine + H2O (R03970, EC 2.3.2.2). Catalysed by gamma-glutamyltranspeptidase / glutathione hydrolase: AABB31_21835.
* 3-Aminopropiononitrile => gamma-Glutamyl-beta-aminopropiononitrile. 3-Aminopropiononitrile + L-Glutamate <=> gamma-Glutamyl-beta-aminopropiononitrile + H2O (R03971, EC 2.3.2.2). Catalysed by gamma-glutamyltranspeptidase / glutathione hydrolase: AABB31_21835.
* Glycine <=> L-Serine. 5,10-Methylenetetrahydrofolate + Glycine + H2O <=> Tetrahydrofolate + L-Serine (R00945, EC 2.1.2.1). Catalysed by glycine hydroxymethyltransferase: glyA (AABB31_10645).
